Pathway: Glycine, serine and threonine metabolism - Nitratireductor kimnyeongensis
KEGG pathway nki00260
Organism: Nitratireductor kimnyeongensis (Prokaryotes > Bacteria > Alphaproteobacteria > Nitratireductor)
Derived from the reference map by orthology, which does not show that the pathway is active here.
Only part of this genome's gene assignments is listed here.
Class: Metabolism > Amino acid metabolism

Serine is derived from 3-phospho-D-glycerate, an intermediate of glycolysis, and glycine is derived from serine. Threonine is an essential amino acid, which animals cannot synthesize. In bacteria and plants, threonine is derived from aspartate.

Ectoine biosynthesis, aspartate => ectoine (module M00033, complete in this genome):
1. L-Aspartate => 4-Phospho-L-aspartate. ATP + L-Aspartate <=> ADP + 4-Phospho-L-aspartate (R00480, EC 2.7.2.4). Catalysed by aspartate kinase: KW403_06165.
2. 4-Phospho-L-aspartate => L-Aspartate 4-semialdehyde. Reaction R02291.
3. L-Aspartate 4-semialdehyde => L-2,4-Diaminobutanoate. L-Glutamate + L-Aspartate 4-semialdehyde <=> 2-Oxoglutarate + L-2,4-Diaminobutanoate (R06977, EC 2.6.1.76). Catalysed by diaminobutyrate-2-oxoglutarate transaminase: ectB (KW403_06150).
4. L-2,4-Diaminobutanoate => N(gamma)-Acetyldiaminobutyrate. L-2,4-Diaminobutanoate + Acetyl-CoA <=> N(gamma)-Acetyldiaminobutyrate + CoA (R06978, EC 2.3.1.178). Catalysed by L-2,4-diaminobutyric acid acetyltransferase: ectA (KW403_06145).
5. N(gamma)-Acetyldiaminobutyrate => Ectoine. Reaction R06979.

Betaine biosynthesis, choline => betaine (module M00555, complete in this genome):
1. Choline => Betaine aldehyde. Choline + Acceptor <=> Betaine aldehyde + Reduced acceptor (R01025, EC 1.1.99.1). Catalysed by choline dehydrogenase: betA (KW403_14440).
2. Betaine aldehyde => Betaine. Betaine aldehyde + NAD+ + H2O <=> Betaine + NADH + 2 H+ (R02565, EC 1.2.1.8). Catalysed by betaine-aldehyde dehydrogenase: betB (KW403_14435). Alternatively: Betaine aldehyde + NADP+ + H2O <=> Betaine + NADPH + 2 H+ (R02566, EC 1.2.1.8). Catalysed by betaine-aldehyde dehydrogenase: betB.

Glycine cleavage system (module M00621, complete in this genome):
1. Glycine + Lipoylprotein <=> [Protein]-S8-aminomethyldihydrolipoyllysine + CO2 (R03425, EC 1.4.4.2). Catalysed by glycine cleavage system P protein (glycine dehydrogenase): gcvP (KW403_00725).
2. [Protein]-S8-aminomethyldihydrolipoyllysine + Tetrahydrofolate <=> Dihydrolipoylprotein + 5,10-Methylenetetrahydrofolate + Ammonia (R04125, EC 2.1.2.10). Catalysed by glycine cleavage system T protein (aminomethyltransferase): gcvT (KW403_00715).
3. Dihydrolipoylprotein => Lipoylprotein. Dihydrolipoylprotein + NAD+ <=> Lipoylprotein + NADH + H+ (R03815, EC 1.8.1.4). Catalysed by dihydrolipoyl dehydrogenase: lpdA (KW403_05725), lpdA (KW403_17205).
4. From the substrate of step 2: Glycine + Tetrahydrofolate => Ammonia + 5,10-Methylenetetrahydrofolate. Glycine + Tetrahydrofolate + NAD+ <=> 5,10-Methylenetetrahydrofolate + Ammonia + CO2 + NADH + H+ (R01221, EC 1.4.1.27). Catalysed by glycine cleavage system P protein (glycine dehydrogenase): gcvP; dihydrolipoyl dehydrogenase: lpdA; glycine cleavage system T protein (aminomethyltransferase): gcvT; glycine cleavage system H protein: gcvH (KW403_00720).

Threonine biosynthesis, aspartate => homoserine => threonine (module M00018, partly present):
1. L-Aspartate => 4-Phospho-L-aspartate. Reaction R00480 (KW403_06165), as in step 1 of module M00033.
2. 4-Phospho-L-aspartate => L-Aspartate 4-semialdehyde. Reaction R02291.
3. L-Aspartate 4-semialdehyde <=> L-Homoserine. L-Homoserine + NAD+ <=> L-Aspartate 4-semialdehyde + NADH + H+ (R01773, EC 1.1.1.3). Catalysed by homoserine dehydrogenase: KW403_00805. Alternatively: L-Homoserine + NADP+ <=> L-Aspartate 4-semialdehyde + NADPH + H+ (R01775, EC 1.1.1.3). Catalysed by homoserine dehydrogenase: KW403_00805.
4. L-Homoserine => O-Phospho-L-homoserine. Reaction R01771.
5. O-Phospho-L-homoserine => L-Threonine. O-Phospho-L-homoserine + H2O <=> L-Threonine + Orthophosphate (R01466, EC 4.2.3.1). Catalysed by threonine synthase: thrC (KW403_14230).

Serine biosynthesis, glycerate-3P => serine (module M00020, partly present):
1. 3-Phospho-D-glycerate <=> 3-Phosphonooxypyruvate. 3-Phospho-D-glycerate + NAD+ <=> 3-Phosphonooxypyruvate + NADH + H+ (R01513, EC 1.1.1.95). Catalysed by D-3-phosphoglycerate dehydrogenase / 2-oxoglutarate reductase: serA (KW403_06330), KW403_06510.
2. 3-Phosphonooxypyruvate <=> O-Phospho-L-serine. Reaction R04173.
3. O-Phospho-L-serine => L-Serine. O-Phospho-L-serine + H2O <=> L-Serine + Orthophosphate (R00582, EC 3.1.3.3). Catalysed by phosphoserine phosphatase: serB (KW403_01605).

Further reactions:
* Sarcosine => Glycine. Sarcosine + H2O + Oxygen <=> Glycine + Formaldehyde + Hydrogen peroxide (R00610, EC 1.5.3.1). Catalysed by sarcosine oxidase, subunit delta: KW403_04020; sarcosine oxidase, subunit gamma: KW403_04010.
* Sarcosine => Glycine. Sarcosine + Tetrahydrofolate + Oxygen <=> Glycine + 5,10-Methylenetetrahydrofolate + Hydrogen peroxide (R12967, EC 1.5.3.24). Catalysed by sarcosine oxidase, subunit delta: KW403_04020; sarcosine oxidase, subunit gamma: KW403_04010.
* L-Serine => Pyruvate. L-Serine <=> Pyruvate + Ammonia (R00220, EC 4.3.1.19). Catalysed by threonine dehydratase: ilvA (KW403_01135), eutB (KW403_16720).
* Ectoine => N(alpha)-Acetyl-L-2,4-diaminobutyrate. Ectoine + H2O <=> N(alpha)-Acetyl-L-2,4-diaminobutyrate (R09800, EC 3.5.4.44). Catalysed by ectoine hydrolase: doeA (KW403_16725).
* Ectoine => 5-Hydroxyectoine. Ectoine + 2-Oxoglutarate + Oxygen <=> 5-Hydroxyectoine + Succinate + CO2 (R08050, EC 1.14.11.55). Catalysed by ectoine hydroxylase: thpD (KW403_06160).
* 5-Hydroxyectoine <=> (2S,3S)-2-Acetamido-3-hydroxy-4-aminobutyrate. 5-Hydroxyectoine + H2O <=> (2S,3S)-2-Acetamido-3-hydroxy-4-aminobutyrate (R13638, EC 3.5.4.44). Catalysed by ectoine hydrolase: doeA.
* L-Threonine <=> Glycine. L-Threonine <=> Glycine + Acetaldehyde (R00751, EC 4.1.2.48). Catalysed by threonine aldolase: KW403_03905.
* Aminoacetone => Methylglyoxal. Aminoacetone + H2O + Oxygen <=> Methylglyoxal + Ammonia + Hydrogen peroxide (R02529, EC 1.4.3.21). Catalysed by primary-amine oxidase: KW403_05295.
* Glycine => 5-Aminolevulinate. Succinyl-CoA + Glycine <=> 5-Aminolevulinate + CoA + CO2 (R00830, EC 2.3.1.37). Catalysed by 5-aminolevulinate synthase: hemA (KW403_11365).
* Glycine <=> L-Allothreonine. L-Allothreonine <=> Glycine + Acetaldehyde (R06171, EC 4.1.2.48). Catalysed by threonine aldolase: KW403_03905.
* L-Threonine => 2-Oxobutanoate. L-Threonine <=> 2-Oxobutanoate + Ammonia (R00996, EC 4.3.1.19). Catalysed by threonine dehydratase: ilvA, eutB.
* L-Threonine => L-2-Amino-3-oxobutanoic acid. L-Threonine + NAD+ <=> L-2-Amino-3-oxobutanoic acid + NADH + H+ (R01465, EC 1.1.1.103). Catalysed by threonine 3-dehydrogenase: tdh (KW403_13010).
* L-Serine => Phosphatidylserine. CDP-diacylglycerol + L-Serine <=> CMP + Phosphatidylserine (R01800, EC 2.7.8.8). Catalysed by CDP-diacylglycerol---serine O-phosphatidyltransferase: pssA (KW403_15175).
* L-Serine => L-Tryptophan. L-Serine + Indoleglycerol phosphate <=> L-Tryptophan + D-Glyceraldehyde 3-phosphate + H2O (R02722, EC 4.2.1.20). Catalysed by tryptophan synthase alpha chain: trpA (KW403_08605), trpA (KW403_19280); tryptophan synthase beta chain: trpB (KW403_08595), trpB (KW403_19285).

Modules complete in this genome:
* Ectoine biosynthesis, aspartate => ectoine (M00033)
* Betaine biosynthesis, choline => betaine (M00555)
* Glycine cleavage system (M00621)
